MapMan bin: Lipid metabolism > glycerolipid biosynthesis > phosphatidate > mitochondrial lysophosphatidate biosynthesis
Species: Magnolia biondii
Database: MapMan bin assignment (PLAZA 5.0)
Identifier: 5.2.1.3
Parent bin: Lipid metabolism > glycerolipid biosynthesis > phosphatidate
Child terms with annotated genes: Lipid metabolism > glycerolipid biosynthesis > phosphatidate > mitochondrial lysophosphatidate biosynthesis > glycerol-3-phosphate acyltransferase (GPAT1-3) (5)

Lipid metabolism > glycerolipid biosynthesis > phosphatidate > mitochondrial lysophosphatidate biosynthesis > glycerol-3-phosphate acyltransferase (GPAT1-3) (5):
MBI07_g07806_MAGBIO, MBI10_g34774_MAGBIO, MBI18_g35545_MAGBIO, MBI18_g35546_MAGBIO, MBI19_g03268_MAGBIO
